# Sulfur relay system - Caldinitratiruptor microaerophilus
KEGG pathway cmic04122
Organism: Caldinitratiruptor microaerophilus (Prokaryotes > Bacteria > Clostridia > Caldinitratiruptor)
Genes are placed on KEGG's reference pathway by orthology. The organism may not use every step.
Class: Genetic Information Processing > Folding, sorting and degradation

Ubiquitin and ubiquitin-like proteins (Ubls) are signalling messengers that control many cellular functions, such as cell proliferation, apoptosis, and DNA repair. It is suggested that Ub-protein modification evolved from prokaryotic sulfurtransfer systems. Molybdenum cofactor (Moco) and thiamin are sulfur-containing cofactors whose biosynthesis includes a key sulfur transfer step that uses unique sulfur carrier proteins, MoaD and ThiS. Ubiquitin, MoaD, and ThiS are all structurally related proteins whose C-termini are activated through adenylation by homologous E1-like enzymes. s2T biosynthesis may share similar chemistry with Moco and thiamin synthesis. In Saccharomyces cerevisiae, Urm1 and Uba4 function as part of a ubl protein conjugation system, though they have sequence homology to bacterial sulfur-transfer enzymes and the ability to function in sulfur transfer.

## Interactions and regulation (reference wiring, genes placed by orthology)
- Key: -> activation, -| inhibition, => induced expression, =| repressed expression, --- binding, -+- dissociation, ..> indirect effect, -/- lost interaction, ... state change.
- caldi_26980 [iscS]/caldi_16780 [iscS] -> caldi_25660 [tusA]
- caldi_07360 [moaD] --- caldi_21770 [moeZR]
- caldi_07360 [moaD] -> caldi_31590 [MOCS2B]
- caldi_26980 [iscS]/caldi_16780 [iscS] -> caldi_21770 [moeZR]
- caldi_26980 [iscS]/caldi_16780 [iscS] -> thiI

## Genes
- caldi_26980: cysteine desulfurase [K04487; EC 2.8.1.7]
- caldi_16780: cysteine desulfurase NifS [K04487; EC 2.8.1.7]
- caldi_25660: hypothetical protein [K04085; EC 2.8.1.-]
- mnmA (caldi_16770): tRNA-specific 2-thiouridylase MnmA [K00566; EC 2.8.1.13]
- caldi_31590: hypothetical protein [K03635; EC 2.8.1.12]
- moaA (caldi_24210): cyclic pyranopterin monophosphate synthase [K03639; EC 4.1.99.22]
- caldi_07360: molybdopterin synthase sulfur carrier subunit [K03636]
- caldi_21770: molybdenum cofactor biosynthesis protein MoeB [K21147; EC 2.7.7.80, 2.7.7.-, 2.8.1.11, 2.8.1.-]
- moaC (caldi_24190): cyclic pyranopterin monophosphate synthase accessory protein [K03637; EC 4.6.1.17]
- caldi_05520: molybdenum cofactor biosynthesis protein B [K03638; EC 2.7.7.75]
- thiI (caldi_26990): putative tRNA sulfurtransferase [K03151; EC 2.8.1.4]
- caldi_16680: hypothetical protein [K21140; EC 3.13.1.6]
